Cofactor and Prosthetic Group Biosynthesis in Roseospirillum parvum 930I
Subsystem of EMBL GEMs Roseospirillum parvum 930I, a genome-scale metabolic model of Roseospirillum parvum 930I. It holds 110 reactions and 81 genes.
The model file names no subsystems; reactions are grouped by the subsystem or pathway that their identifiers have in BiGG, VMH, KEGG or MetaCyc, so a group may be only a fragment of its pathway.

1. 4-aminobenzoate synthase, EC 4.1.3.38
   4-amino-4-deoxychorismate => 4-Aminobenzoate + H+ + Pyruvate  (cytosol)
   Genes: WP_092618800.1

2. Dihydropteroate synthase, EC 2.5.1.15
   4-Aminobenzoate + 6-hydroxymethyl-dihydropterin pyrophosphate => Dihydropteroate + Diphosphate  (cytosol)
   Genes: WP_092616671.1

3. Dihydrofolate synthase, EC 6.3.2.17
   ATP + Dihydropteroate + L-Glutamate => ADP + 7,8-Dihydrofolate + H+ + Phosphate  (cytosol)
   Genes: WP_092621025.1

4. Dihydrofolate reductase, EC 1.5.1.3
   7,8-Dihydrofolate + H+ + NADPH <=> NADP+ + 5,6,7,8-Tetrahydrofolate  (cytosol)

5. 4-amino-2-methyl-5-phosphomethylpyrimidine synthetase
   5-amino-1-(5-phospho-D-ribosyl)imidazole + H2O => 4-Amino-2-methyl-5-phosphomethylpyrimidine + 2 Formate + 4 H+  (cytosol)
   Genes: WP_092616428.1

6. Phosphomethylpyrimidine kinase, EC 2.7.4.7
   4-Amino-2-methyl-5-phosphomethylpyrimidine + ATP => 2-Methyl-4-amino-5-hydroxymethylpyrimidine diphosphate + ADP  (cytosol)
   Genes: WP_092617419.1

7. Thiamine-phosphate diphosphorylase, EC 2.5.1.3
   2-Methyl-4-amino-5-hydroxymethylpyrimidine diphosphate + 4-Methyl-5-(2-phosphoethyl)-thiazole + H+ => Diphosphate + Thiamin monophosphate  (cytosol)
   Genes: WP_092617419.1

8. Thiamine-phosphate kinase, EC 2.7.4.16
   ATP + Thiamin monophosphate => ADP + Thiamine diphosphate  (cytosol)
   Genes: WP_092617007.1

9. 4-amino-2-methyl-5-phosphomethylpyrimidine synthetase
   5-amino-1-(5-phospho-D-ribosyl)imidazole + H2O + NAD+ => 4-Amino-2-methyl-5-phosphomethylpyrimidine + 2 Formate + 3 H+ + NADH  (cytosol)
   Genes: WP_092616428.1

10. L-aspartate oxidase
   L-Aspartate + Ubiquinone-8 => H+ + Iminoaspartate + Ubiquinol-8  (cytosol)

11. Quinolinate synthase, EC 2.5.1.72
   Dihydroxyacetone phosphate + Iminoaspartate => 2 H2O + Phosphate + Quinolinate  (cytosol)

12. Nicotinate-nucleotide diphosphorylase (carboxylating), EC 2.4.2.19
   2 H+ + 5-Phospho-alpha-D-ribose 1-diphosphate + Quinolinate => CO2 + Nicotinate D-ribonucleotide + Diphosphate  (cytosol)
   Genes: WP_092619905.1

13. Cyclic pyranopterin monophosphate synthase, EC 4.1.99.18
   GTP + H2O => Cyclic pyranopterin monophosphate + Diphosphate  (cytosol)

14. Molybdopterin synthase
   Cyclic pyranopterin monophosphate + Cu2+ + 2 MoaD Protein with thiocarboxylate => 5 H+ + 2 MoaD Protein with carboxylate + Molybdopterin  (cytosol)
   Genes: WP_092615043.1 and WP_092615046.1

15. Molybdopterin synthase sulfurylase
   ATP + H+ + MoaD Protein with carboxylate => MoaD Protein with bound AMP + Diphosphate  (cytosol)

16. MoaD sulfuration (nadh, assumed)
   IscS with bound sulfur + MoaD Protein with bound AMP + NADH => AMP + IscS sulfur acceptor protein + MoaD Protein with thiocarboxylate + NAD+  (cytosol)

17. ISC Cysteine desulfuration
   L-Cysteine + IscS sulfur acceptor protein => L-Alanine + IscS with bound sulfur  (cytosol)

18. Alanine transaminase
   L-Alanine + Pyridoxal 5'-phosphate => Pyridoxamine 5'-phosphate + Pyruvate  (cytosol)
   Genes: WP_092616990.1

19. Hypothetical enyme, EC 3.1.3.74
   H2O + Pyridoxamine 5'-phosphate => Phosphate + Pyridoxamine  (cytosol)

20. Pyridoxamine kinase, EC 2.7.1.35
   ATP + Pyridoxamine => ADP + H+ + Pyridoxamine 5'-phosphate  (cytosol)
   Genes: WP_092613894.1

21. Pyridoxamine 5'-phosphate oxidase, EC 1.4.3.5
   H2O + O2 + Pyridoxamine 5'-phosphate => Hydrogen peroxide + Ammonium + Pyridoxal 5'-phosphate  (cytosol)
   Genes: WP_092617260.1 or WP_092620454.1

22. D-alanine transaminase
   D-Alanine + Pyridoxal 5'-phosphate => Pyridoxamine 5'-phosphate + Pyruvate  (cytosol)
   Genes: WP_092616990.1

23. Pyridoxal 5-phosphate phosphatase, EC 3.1.3.74
   H2O + Pyridoxal 5'-phosphate => Phosphate + Pyridoxal  (cytosol)
   Genes: WP_092613894.1

24. Pyridoxal kinase, EC 2.7.1.35
   ATP + Pyridoxal => ADP + H+ + Pyridoxal 5'-phosphate  (cytosol)
   Genes: WP_092613894.1

25. Thiazole phosphate synthesis
   ATP + Dehydroglycine + 1-deoxy-D-xylulose 5-phosphate + H+ + IscS with bound sulfur + NADPH => 4-Methyl-5-(2-phosphoethyl)-thiazole + AMP + CO2 + 2 H2O + IscS sulfur acceptor protein + NADP+ + Diphosphate  (cytosol)

26. Molybdopterin adenylyltransferase, EC 2.7.7.75
   ATP + H+ + Molybdopterin => Adenylated molybdopterin + Diphosphate  (cytosol)
   Genes: WP_092615477.1

27. Bis-molybdenum cofactor synthase
   Molybdenum cofactor + Adenylated molybdopterin => AMP + Bis-molybdenum cofactor + Cu2+  (cytosol)
   Genes: WP_092620008.1

28. Bis-molybdopterin guanine dinucleotide synthase (single GDP)
   Bis-molybdenum cofactor + GTP + H+ => Bis-molybdopterin mono-guanine dinucleotide + Diphosphate  (cytosol)
   Genes: WP_092615200.1

29. Bis-molybdopterin guanine dinucleotide synthase
   Bis-molybdopterin mono-guanine dinucleotide + GTP + H+ => Bis-molybdopterin guanine dinucleotide + Diphosphate  (cytosol)
   Genes: WP_092615200.1

30. Molybdenum cofactor synthase
   2 H+ + Molybdate + Adenylated molybdopterin => AMP + Cu2+ + H2O + Molybdenum cofactor  (cytosol)
   Genes: WP_092620008.1

31. 3,4-Dihydroxy-2-butanone-4-phosphate synthase, EC 4.1.99.12
   D-Ribulose 5-phosphate => 3,4-dihydroxy-2-butanone 4-phosphate + Formate + H+  (cytosol)
   Genes: WP_092616998.1 or WP_092621864.1

32. Riboflavin synthase, EC 2.5.1.78
   4-(1-D-Ribitylamino)-5-aminouracil + 3,4-dihydroxy-2-butanone 4-phosphate => 6,7-Dimethyl-8-(1-D-ribityl)lumazine + 2 H2O + Phosphate  (cytosol)

33. Riboflavin synthase, EC 2.5.1.9
   2 6,7-Dimethyl-8-(1-D-ribityl)lumazine => 4-(1-D-Ribitylamino)-5-aminouracil + Riboflavin  (cytosol)
   Genes: WP_092617001.1

34. Riboflavin kinase, EC 2.7.1.26
   ATP + Riboflavin => ADP + FMN + H+  (cytosol)
   Genes: WP_092621077.1

35. FMN adenylyltransferase, EC 2.7.7.2
   ATP + FMN + H+ => FAD + Diphosphate  (cytosol)
   Genes: WP_092621077.1

36. 1,4-dihydroxy-2-napthoyl-CoA synthase
   H+ + O-Succinylbenzoyl-CoA => 1,4-dihydroxy-2-napthoyl-CoA + H2O  (cytosol)

37. 1,4-dihydroxy-2-napthoyl-CoA thioesterase
   1,4-dihydroxy-2-napthoyl-CoA + H2O => CoA + 1,4-Dihydroxy-2-naphthoate + H+  (cytosol)
   Genes: WP_092616648.1

38. 1,4-dihydroxy-2-naphthoate octaprenyltransferase
   1,4-Dihydroxy-2-naphthoate + All-trans-Octaprenyl diphosphate => 2-Demethylmenaquinone 8 + CO2 + H+ + Diphosphate  (cytosol)
   Genes: WP_092621746.1

39. S-adenosylmethione:2-demethylmenaquinone methyltransferase
   2-Demethylmenaquinone 8 + S-Adenosyl-L-methionine => S-Adenosyl-L-homocysteine + H+ + Menaquinone 8  (cytosol)
   Genes: WP_092615813.1

40. 1,4-dihydroxy-2-naphthoate octaprenyltransferase, EC 2.5.1.74
   1,4-Dihydroxy-2-naphthoate + H+ + All-trans-Octaprenyl diphosphate => 2-Demethylmenaquinol 8 + CO2 + Diphosphate  (cytosol)
   Genes: WP_092621746.1

41. S-adenosylmethione:2-demthylmenaquinole methyltransferase (menaquinone 8), EC 2.1.1.163
   2-Demethylmenaquinol 8 + S-Adenosyl-L-methionine => S-Adenosyl-L-homocysteine + H+ + Menaquinol 8  (cytosol)
   Genes: WP_092615813.1 or WP_092619767.1

42. 1-Deoxy-D-xylulose kinase, EC 2.7.1
   ATP + 1-deoxy-D-xylulose => ADP + 1-deoxy-D-xylulose 5-phosphate + H+  (cytosol)

43. 1-deoxy-D-xylulose reductoisomerase, EC 1.1.1.267
   1-deoxy-D-xylulose 5-phosphate + H+ + NADPH => 2-C-methyl-D-erythritol 4-phosphate + NADP+  (cytosol)
   Genes: WP_092616932.1

44. 2-C-methyl-D-erythritol 4-phosphate cytidylyltransferase, EC 2.7.7.60
   2-C-methyl-D-erythritol 4-phosphate + CTP + H+ => 4-(cytidine 5'-diphospho)-2-C-methyl-D-erythritol + Diphosphate  (cytosol)
   Genes: WP_092617114.1

45. 4-(cytidine 5'-diphospho)-2-C-methyl-D-erythritol kinase, EC 2.7.1.148
   4-(cytidine 5'-diphospho)-2-C-methyl-D-erythritol + ATP => 2-phospho-4-(cytidine 5'-diphospho)-2-C-methyl-D-erythritol + ADP + H+  (cytosol)
   Genes: WP_092615495.1

46. 2-C-methyl-D-erythritol 2,4-cyclodiphosphate synthase, EC 4.6.1.12
   2-phospho-4-(cytidine 5'-diphospho)-2-C-methyl-D-erythritol => 2-C-methyl-D-erythritol 2,4-cyclodiphosphate + CMP  (cytosol)
   Genes: WP_092617114.1

47. 2C-methyl-D-erythritol 2,4 cyclodiphosphate dehydratase
   2-C-methyl-D-erythritol 2,4-cyclodiphosphate + NADH => 1-hydroxy-2-methyl-2-(E)-butenyl 4-diphosphate + H2O + NAD+  (cytosol)
   Genes: WP_092614676.1

48. 1-hydroxy-2-methyl-2-(E)-butenyl 4-diphosphate reductase (dmpp), EC 1.17.1.2
   H+ + 1-hydroxy-2-methyl-2-(E)-butenyl 4-diphosphate + NADH => Dimethylallyl diphosphate + H2O + NAD+  (cytosol)
   Genes: WP_092618052.1 or WP_092621651.1

49. Dimethylallyltranstransferase, EC 2.5.1.1
   Dimethylallyl diphosphate + Isopentenyl diphosphate => Geranyl diphosphate + Diphosphate  (cytosol)
   Genes: WP_092618780.1 or WP_092619379.1

50. Geranyltranstransferase, EC 2.5.1.10
   Geranyl diphosphate + Isopentenyl diphosphate => Farnesyl diphosphate + Diphosphate  (cytosol)
   Genes: WP_092618758.1 or WP_092618780.1 or WP_092619379.1

51. Octaprenyl pyrophosphate synthase, EC 2.5.1.90
   Farnesyl diphosphate + 5 Isopentenyl diphosphate => All-trans-Octaprenyl diphosphate + 5 Diphosphate  (cytosol)
   Genes: WP_092618780.1

52. Hydroxybenzoate octaprenyltransferase, EC 2.5.1.39
   4-Hydroxybenzoate + All-trans-Octaprenyl diphosphate => 3-Octaprenyl-4-hydroxybenzoate + Diphosphate  (cytosol)

53. Octaprenyl-hydroxybenzoate decarboxylase, EC 4.1.1.98
   3-Octaprenyl-4-hydroxybenzoate + H+ => 2-Octaprenylphenol + CO2  (cytosol)
   Genes: WP_092614697.1 or WP_092615099.1 or (WP_092614697.1 and WP_092615099.1)

54. 2-Octaprenylphenol hydroxylase
   2-Octaprenylphenol + 0.5 O2 => 2-Octaprenyl-6-hydroxyphenol  (cytosol)
   Genes: WP_092615811.1

55. Undecaprenyl diphosphate synthase, EC 2.5.1, 2.5.1.31, 2.5.1.
   Farnesyl diphosphate + 8 Isopentenyl diphosphate => 8 Diphosphate + Undecaprenyl diphosphate  (cytosol)
   Genes: WP_092616926.1

56. 1-hydroxy-2-methyl-2-(E)-butenyl 4-diphosphate reductase (ipdp), EC 1.17.1.2
   H+ + 1-hydroxy-2-methyl-2-(E)-butenyl 4-diphosphate + NADH => H2O + Isopentenyl diphosphate + NAD+  (cytosol)
   Genes: WP_092618052.1 or WP_092621651.1

57. Erythrose 4-phosphate dehydrogenase, EC 1.2.1.72
   D-Erythrose 4-phosphate + H2O + NAD+ <=> 4-Phospho-D-erythronate + 2 H+ + NADH  (cytosol)
   Genes: WP_092620041.1

58. Erythronate 4-phosphate (4per) dehydrogenase, EC 1.1.1.290
   4-Phospho-D-erythronate + NAD+ <=> H+ + NADH + 2-Oxo-3-hydroxy-4-phosphobutanoate  (cytosol)

59. O-Phospho-4-hydroxy-L-threonine:2-oxoglutarate aminotransferase, EC 2.6.1.52
   L-Glutamate + 2-Oxo-3-hydroxy-4-phosphobutanoate <=> 2-Oxoglutarate + O-Phospho-4-hydroxy-L-threonine  (cytosol)

60. 4-Hydroxy-L-threonine synthase, EC 4.2.3.1
   H2O + O-Phospho-4-hydroxy-L-threonine => 4-Hydroxy-L-threonine + Phosphate  (cytosol)
   Genes: WP_092614644.1

61. GDP diphosphokinase, EC 2.7.6.5
   ATP + GDP => AMP + H+ + Guanosine 3',5'-bis(diphosphate)  (cytosol)
   Genes: WP_092617371.1

62. Guanosine-3',5'-bis(diphosphate) 3'-diphosphatase, EC 3.1.7.2
   H2O + Guanosine 3',5'-bis(diphosphate) => GDP + Diphosphate  (cytosol)
   Genes: WP_092617371.1

63. Gamma-glutamylcysteine synthetase, EC 6.3.2.2
   ATP + L-Cysteine + L-Glutamate => ADP + Gamma-L-Glutamyl-L-cysteine + H+ + Phosphate  (cytosol)
   Genes: WP_092621132.1

64. Glutathione synthetase, EC 6.3.2.3
   ATP + Gamma-L-Glutamyl-L-cysteine + Glycine => ADP + Reduced glutathione + H+ + Phosphate  (cytosol)
   Genes: WP_092617641.1

65. Glutathione oxidoreductase, EC 1.8.1.7
   Oxidized glutathione + H+ + NADPH <=> 2 Reduced glutathione + NADP+  (cytosol)
   Genes: WP_092620070.1

66. Glutathione hydralase (periplasmic), EC 3.4.19, 3.4.19.13
   Reduced glutathione + H2O => Cys-Gly + L-Glutamate  (periplasm)
   Genes: WP_092621132.1

67. GTP cyclohydrolase I, EC 3.5.4.16
   GTP + H2O => 2-Amino-4-hydroxy-6-(erythro-1,2,3-trihydroxypropyl)dihydropteridine triphosphate + Formate + H+  (cytosol)
   Genes: WP_092618321.1

68. Dihydroneopterin triphosphate pyrophosphatase, EC 3.6.1.67
   2-Amino-4-hydroxy-6-(erythro-1,2,3-trihydroxypropyl)dihydropteridine triphosphate + H2O => Dihydroneopterin monophosphate + H+ + Diphosphate  (cytosol)
   Genes: WP_092614005.1 or WP_092616013.1 or WP_092616431.1 or WP_092619332.1 or WP_092620738.1

69. Dihydroneopterin monophosphate dephosphorylase, EC 3.6.1.-
   Dihydroneopterin monophosphate + H2O => Dihydroneopterin + Phosphate  (cytosol)
   Genes: WP_092616013.1 or WP_092616767.1 or WP_092619332.1 or WP_092620738.1

70. Dihydroneopterin aldolase reversible, EC 4.1.2.25
   Dihydroneopterin <=> 6-hydroxymethyl dihydropterin + Glycolaldehyde  (cytosol)
   Genes: WP_092614959.1

71. 6-hydroxymethyl-dihydropterin pyrophosphokinase, EC 2.7.6.3
   6-hydroxymethyl dihydropterin + ATP => 6-hydroxymethyl-dihydropterin pyrophosphate + AMP + H+  (cytosol)
   Genes: WP_092617495.1

72. GTP cyclohydrolase II (25drapp), EC 3.5.4.25
   GTP + 3 H2O => 2,5-Diamino-6-(ribosylamino)-4-(3H)-pyrimidinone 5'-phosphate + Formate + 2 H+ + Diphosphate  (cytosol)
   Genes: WP_092616998.1 or WP_092621864.1

73. Diaminohydroxyphosphoribosylaminopryrimidine deaminase (25drapp), EC 3.5.4.26
   2,5-Diamino-6-(ribosylamino)-4-(3H)-pyrimidinone 5'-phosphate + H+ + H2O => 5-Amino-6-(5'-phosphoribosylamino)uracil + Ammonium  (cytosol)
   Genes: WP_092617449.1

74. 5-amino-6-(5-phosphoribosylamino)uracil reductase, EC 1.1.1.193
   5-Amino-6-(5'-phosphoribosylamino)uracil + H+ + NADPH => 5-Amino-6-(5'-phosphoribitylamino)uracil + NADP+  (cytosol)
   Genes: WP_092617449.1

75. Pyrimidine phosphatase, EC 3.1.3.-
   5-Amino-6-(5'-phosphoribitylamino)uracil + H2O => 4-(1-D-Ribitylamino)-5-aminouracil + Phosphate  (cytosol)

76. GTP diphosphokinase, EC 2.7.6.5
   ATP + GTP => AMP + Guanosine 3'-diphosphate 5'-triphosphate + H+  (cytosol)
   Genes: WP_092617371.1

77. Guanosine 3'-diphosphate 5'-triphosphate 3'-diphosphatase, EC 3.1.7.2
   Guanosine 3'-diphosphate 5'-triphosphate + H2O => GTP + Diphosphate  (cytosol)
   Genes: WP_092617371.1

78. Hydroxymethylpyrimidine kinase (ATP), EC 2.7.1.49
   4-Amino-5-hydroxymethyl-2-methylpyrimidine + ATP => 4-Amino-2-methyl-5-phosphomethylpyrimidine + ADP + H+  (cytosol)
   Genes: WP_092613894.1 or WP_092617419.1

79. 3-methyl-2-oxobutanoate hydroxymethyltransferase, EC 2.1.2.11
   3-Methyl-2-oxobutanoate + H2O + 5,10-Methylenetetrahydrofolate => 2-Dehydropantoate + 5,6,7,8-Tetrahydrofolate  (cytosol)
   Genes: WP_092617569.1

80. 2-dehydropantoate 2-reductase, EC 1.1.1.169
   2-Dehydropantoate + H+ + NADPH => NADP+ + (R)-Pantoate  (cytosol)

81. Pantothenate synthase, EC 6.3.2.1
   Beta-Alanine + ATP + (R)-Pantoate => AMP + H+ + (R)-Pantothenate + Diphosphate  (cytosol)
   Genes: WP_092616351.1

82. Pantothenate kinase, EC 2.7.1.33
   ATP + (R)-Pantothenate => D-4'-Phosphopantothenate + ADP + H+  (cytosol)
   Genes: WP_092618932.1

83. Phosphopantothenate-cysteine ligase, EC 6.3.2.5
   D-4'-Phosphopantothenate + CTP + L-Cysteine => N-((R)-4-Phosphopantothenoyl)-L-cysteine + CMP + H+ + Diphosphate  (cytosol)
   Genes: WP_092621898.1

84. Phosphopantothenoylcysteine decarboxylase, EC 4.1.1.36
   N-((R)-4-Phosphopantothenoyl)-L-cysteine + H+ => CO2 + Pantetheine 4'-phosphate  (cytosol)
   Genes: WP_092621898.1

85. Pantetheine-phosphate adenylyltransferase, EC 2.7.7.3
   ATP + H+ + Pantetheine 4'-phosphate => Dephospho-CoA + Diphosphate  (cytosol)
   Genes: WP_092614335.1

86. Dephospho-CoA kinase, EC 2.7.1.24
   ATP + Dephospho-CoA => ADP + CoA + H+  (cytosol)
   Genes: WP_092617604.1

87. NAD diphosphatase, EC 3.6.1.9
   H2O + NAD+ => AMP + 2 H+ + NMN  (cytosol)
   Genes: WP_092614196.1

88. Nicotinamide-nucleotide adenylyltransferase, EC 2.7.7.18
   ATP + H+ + NMN => NAD+ + Diphosphate  (cytosol)
   Genes: WP_092617858.1

89. NAD kinase, EC 2.7.1.23
   ATP + NAD+ => ADP + H+ + NADP+  (cytosol)
   Genes: WP_092619896.1

90. NAD synthase (nh3), EC 6.3.1.5
   ATP + Deamino-NAD+ + Ammonium => AMP + H+ + NAD+ + Diphosphate  (cytosol)
   Genes: WP_092619846.1

91. Nicotinamidase, EC 3.5.1.19
   H2O + Nicotinamide => Nicotinate + Ammonium  (cytosol)
   Genes: WP_092617182.1 or WP_092619555.1

92. Tyrosine lyase, EC 4.1.99.19
   S-Adenosyl-L-methionine + NADPH + L-Tyrosine => P-Cresol + 5'-Deoxyadenosine + Dehydroglycine + H+ + L-Methionine + NADP+  (cytosol)
   Genes: WP_092614422.1

93. 5'-deoxyadenosine nuclosidase
   5'-Deoxyadenosine + H2O => 5'-deoxyribose + Adenine  (cytosol)

94. Coproporphyrinogen oxidase (O2 required), EC 1.3.3.3
   Coproporphyrinogen III + 2 H+ + O2 => 2 CO2 + 2 H2O + Protoporphyrinogen IX  (cytosol)
   Genes: WP_092615752.1 or WP_092618479.1 or WP_092620564.1

95. Protoporphyrinogen oxidase (aerobic), EC 1.3.3.4
   1.5 O2 + Protoporphyrinogen IX => 3 H2O + Protoporphyrin  (cytosol)
   Genes: WP_092620537.1

96. Ferrochelatase, EC 4.99.1.1
   Fe2+ + Protoporphyrin => 2 H+ + Protoheme  (cytosol)
   Genes: WP_092620540.1

97. Oxygen Independent coproporphyrinogen-III oxidase, EC 1.3.99.22
   2 S-Adenosyl-L-methionine + Coproporphyrinogen III => 2 CO2 + 2 5'-Deoxyadenosine + 2 L-Methionine + Protoporphyrinogen IX  (cytosol)
   Genes: WP_092617861.1 or WP_092620564.1

98. Glutamate-1-semialdehyde aminotransferase, EC 5.4.3.8
   L-Glutamate 1-semialdehyde <=> 5-Amino-4-oxopentanoate  (cytosol)

99. Porphobilinogen synthase, EC 4.2.1.24
   2 5-Amino-4-oxopentanoate => H+ + 2 H2O + Porphobilinogen  (cytosol)
   Genes: WP_092617446.1

100. Hydroxymethylbilane synthase, EC 4.3.1.8
   H2O + 4 Porphobilinogen => Hydroxymethylbilane + 4 Ammonium  (cytosol)

101. Uroporphyrinogen-III synthase, EC 4.2.1.75
   Hydroxymethylbilane => H2O + Uroporphyrinogen III  (cytosol)
   Genes: WP_092616166.1 or WP_092618087.1

102. Uroporphyrinogen methyltransferase, EC 2.1.1.107
   2 S-Adenosyl-L-methionine + Uroporphyrinogen III => 2 S-Adenosyl-L-homocysteine + Dihydrosirohydrochlorin + H+  (cytosol)
   Genes: WP_092616166.1 or WP_092619534.1

103. Sirohydrochlorin dehydrogenase (NAD), EC 1.3.1.76
   Dihydrosirohydrochlorin + NAD+ => H+ + NADH + Sirohydrochlorin  (cytosol)
   Genes: WP_092616166.1 or WP_092619534.1

104. Sirohydrochlorin ferrochelatase, EC 4.99.1.4
   Fe2+ + Sirohydrochlorin => 3 H+ + Siroheme  (cytosol)
   Genes: WP_092616166.1 or WP_092619534.1

105. Uroporphyrinogen decarboxylase (uroporphyrinogen III), EC 4.1.1.37
   4 H+ + Uroporphyrinogen III => 4 CO2 + Coproporphyrinogen III  (cytosol)
   Genes: WP_092620543.1

106. Glutamyl-tRNA reductase, EC 1.2.1.70
   L-Glutamyl-tRNA(Glu) + H+ + NADPH => L-Glutamate 1-semialdehyde + NADP+ + TRNA (Glu)  (cytosol)
   Genes: WP_092614670.1

107. Glutamyl-tRNA synthetase, EC 6.1.1.24
   ATP + L-Glutamate + TRNA (Glu) => AMP + L-Glutamyl-tRNA(Glu) + Diphosphate  (cytosol)
   Genes: WP_092614177.1 or WP_092619843.1 or WP_092620149.1

108. Pyridoxine 5'-phosphate oxidase, EC 1.4.3.5
   O2 + Pyridoxine 5'-phosphate => Hydrogen peroxide + Pyridoxal 5'-phosphate  (cytosol)
   Genes: WP_092617260.1 or WP_092620454.1

109. Pyridoxine 5-phosphate phosphatase, EC 3.1.3.74
   H2O + Pyridoxine 5'-phosphate => Phosphate + Pyridoxine  (cytosol)
   Genes: WP_092613894.1

110. Pyridoxine kinase, EC 2.7.1.35
   ATP + Pyridoxine => ADP + H+ + Pyridoxine 5'-phosphate  (cytosol)
   Genes: WP_092613894.1

Genes: WP_092614644.1, WP_092618800.1, WP_092616990.1, WP_092615813.1, WP_092619767.1, WP_092616428.1, WP_092617449.1, WP_092620008.1, WP_092615200.1, WP_092615495.1, WP_092615752.1, WP_092618479.1, WP_092620564.1, WP_092617861.1, WP_092616998.1, WP_092621864.1, WP_092621025.1, WP_092621746.1, WP_092616648.1, WP_092614959.1, WP_092616671.1, WP_092618780.1, WP_092619379.1, WP_092618052.1, WP_092621651.1, WP_092616013.1, WP_092616767.1, WP_092619332.1, WP_092620738.1, WP_092614005.1, WP_092616431.1, WP_092617604.1, WP_092616932.1, WP_092620041.1, WP_092620540.1, WP_092621077.1, WP_092617371.1, WP_092621132.1, WP_092614670.1, WP_092614177.1, WP_092619843.1, WP_092620149.1, WP_092618758.1, WP_092620070.1, WP_092617641.1, WP_092618321.1, WP_092613894.1, WP_092617419.1, WP_092617495.1, WP_092614676.1, WP_092617114.1, WP_092617569.1, WP_092615477.1, WP_092615043.1, WP_092615046.1, WP_092614196.1, WP_092619896.1, WP_092619846.1, WP_092617858.1, WP_092617182.1, WP_092619555.1, WP_092619905.1, WP_092614697.1, WP_092615099.1, WP_092615811.1, WP_092616351.1, WP_092617260.1, WP_092620454.1, WP_092618932.1, WP_092617446.1, WP_092621898.1, WP_092620537.1, WP_092614335.1, WP_092617001.1, WP_092616166.1, WP_092619534.1, WP_092617007.1, WP_092614422.1, WP_092616926.1, WP_092618087.1, WP_092620543.1